Solute transport > primary active transport
Ananas comosus, MapMan bin assignment (PLAZA 5.0)

Identifier: 24.1
Parent bin: Solute transport
Child terms with annotated genes: Solute transport > primary active transport > V-type ATPase complex (28); Solute transport > primary active transport > P-type ATPase superfamily (47); Solute transport > primary active transport > ABC superfamily (75); Solute transport > primary active transport > VHP PPase family (6)

Solute transport > primary active transport > V-type ATPase complex (28):
- Aco000352
- Aco000577
- Aco003220
- Aco005908
- Aco007033
- Aco008342
- Aco014555
- Aco014706
- Aco015226
- Aco015532
- Aco018567
- Aco021924
- Aco023631
- Aco027647
- Aco027863
- Aco029334
- Aco030946
- LOC109707502 (V-type proton ATPase 16 kDa proteolipid subunit-like)
- LOC109707729 (V-type proton ATPase subunit a3-like)
- LOC109710356 (V-type proton ATPase subunit c''2)
- LOC109711429 (V-type proton ATPase subunit c''2-like)
- LOC109717004 (probable V-type proton ATPase subunit d)
- LOC109722267 (V-type proton ATPase subunit G-like)
- LOC109724849 (V-type proton ATPase catalytic subunit A)
- LOC109726928 (V-type proton ATPase subunit F-like)
- LOC109727938 (V-type proton ATPase subunit E-like)
- LOC109728794 (V-type proton ATPase subunit e1)
- LOC109728894 (V-type proton ATPase subunit F-like)

Solute transport > primary active transport > P-type ATPase superfamily (47):
LOC109723683 LOC109710150 Aco022213 LOC109721219 Aco011894 Aco028176 Aco024110 Aco006527 Aco015773 Aco001682 Aco018622 Aco022750 Aco027000 Aco015855 LOC109725147 Aco011670 Aco013022 LOC109718345 Aco007015 Aco004919 Aco027577 LOC109714211 LOC109710064 LOC109711620 Aco002130
LOC109708685 Aco008192 Aco030334 Aco003959 Aco006773 LOC109719452 Aco019823 LOC109720427 LOC109718308 Aco027504 Aco005098 Aco009922 LOC109724995 LOC109708982 Aco018608 Aco012186 LOC109711466 LOC109708141 Aco004232 Aco004001 Aco018675 LOC109711464

Solute transport > primary active transport > ABC superfamily (75):
Aco000353, Aco003987, Aco005449, Aco005451, Aco006143, Aco006625, Aco006844, Aco006845, Aco007263, Aco007808, Aco008863, Aco009154, Aco009750, Aco009786, Aco009791, Aco010196, Aco010996, Aco011166, Aco012910, Aco013155, Aco013278, Aco014363, Aco014828, Aco015172, Aco015743,
Aco016496, Aco016500, Aco016941, Aco017326, Aco017569, Aco017858, Aco018951, Aco019507, Aco019592, Aco019952, Aco021246, Aco021666, Aco022110, Aco023353, Aco023493, Aco023619, Aco027149, Aco027643, Aco027927, Aco028137, Aco030876, LOC109705825, LOC109706905, LOC109707742, LOC109707934,
LOC109708243, LOC109708745, LOC109709187, LOC109710409, LOC109710498, LOC109711079, LOC109712478, LOC109712525, LOC109713950, LOC109714489, LOC109716319, LOC109716402, LOC109717515, LOC109719342, LOC109719444, LOC109720908, LOC109721963, LOC109722313, LOC109723902, LOC109724389, LOC109724931, LOC109727054, LOC109727775, LOC109728223, LOC109729063

Solute transport > primary active transport > VHP PPase family (6):
- Aco008899
- Aco025857
- LOC109720589 (pyrophosphate-energized vacuolar membrane proton pump-like)
- LOC109725061 (pyrophosphate-energized vacuolar membrane proton pump)
- LOC109725710 (pyrophosphate-energized vacuolar membrane proton pump-like)
- LOC109727902 (pyrophosphate-energized vacuolar membrane proton pump-like)
